A KEGG organism pathway
Organism: Castellaniella defragrans (Prokaryotes > Bacteria > Betaproteobacteria > Castellaniella)
Projected from a reference pathway through KEGG orthologs, so not all of it need apply to this organism.

Reactions:
* 3-Oxo-OPC8-CoA => OPC6-CoA. OPC6-CoA + Acetyl-CoA <=> CoA + 3-Oxo-OPC8-CoA (R07891, EC 2.3.1.16). Catalysed by acetyl-CoA acyltransferase: BN940_00191.
* 3-Oxo-OPC6-CoA => OPC4-CoA. OPC4-CoA + Acetyl-CoA <=> CoA + 3-Oxo-OPC6-CoA (R07895, EC 2.3.1.16). Catalysed by acetyl-CoA acyltransferase: BN940_00191.
* 3-Oxo-OPC4-CoA => (+)-7-Isojasmonic acid CoA. (+)-7-Isojasmonic acid CoA + Acetyl-CoA <=> CoA + 3-Oxo-OPC4-CoA (R07899, EC 2.3.1.16). Catalysed by acetyl-CoA acyltransferase: BN940_00191.

Name of this pathway: alpha-Linolenic acid metabolism - Castellaniella defragrans
KEGG pathway cdn00592
Class: Metabolism > Lipid metabolism
